Organism: Avicennia marina
Source: MapMan bin assignment (PLAZA 5.0)

PAF1C initiation and complex (8):
MSTRG.26461, MSTRG.7310, MSTRG.10530, MSTRG.22984, MSTRG.9971, MSTRG.4752, MSTRG.11357, MSTRG.22981

ELONGATOR complex (7):
MSTRG.17981, MSTRG.2215, MSTRG.22929, MSTRG.2871, MSTRG.3723, MSTRG.745, MSTRG.9191

SPT4-SPT5 complex (3):
MSTRG.1376 MSTRG.1036 MSTRG.25043

SPT6-IWS1 complex (3):
MSTRG.6300, MSTRG.13895, MSTRG.11903

Regulatory protein (1):
MSTRG.19961

TFIIs factor (2):
MSTRG.8876, MSTRG.27253

MapMan bin: RNA biosynthesis > RNA polymerase II-dependent transcription > transcription elongation
Identifier: 15.3.5
Parent bin: RNA biosynthesis > RNA polymerase II-dependent transcription
Child terms with annotated genes: RNA biosynthesis > RNA polymerase II-dependent transcription > transcription elongation > PAF1C transcription initiation and elongation complex (8); RNA biosynthesis > RNA polymerase II-dependent transcription > transcription elongation > ELONGATOR transcription elongation complex (7); RNA biosynthesis > RNA polymerase II-dependent transcription > transcription elongation > SPT4-SPT5 transcription elongation complex (3); RNA biosynthesis > RNA polymerase II-dependent transcription > transcription elongation > SPT6-IWS1 transcription elongation complex (3); RNA biosynthesis > RNA polymerase II-dependent transcription > transcription elongation > regulatory protein (MINIYO) (1); RNA biosynthesis > RNA polymerase II-dependent transcription > transcription elongation > TFIIs transcription elongation factor (2)
